Selenocysteinyl-tRNA(Sec) biosynthesis in Pandoraea oxalativorans

Class: Aminoacyl-tRNA biosynthesis. Proteins placed by automatic annotation (unreviewed entries).

Sub-pathway: L-seryl-tRNA(Sec) from L-serine and tRNA(Sec)
Step 1 of 1: serine--tRNA ligase (EC 6.1.1.11). Genes: serS (MB84_11190, A0A0E3YCK9)
  tRNA(Sec) + L-serine + ATP = L-seryl-tRNA(Sec) + AMP + diphosphate + H(+) [RHEA:42580]
  tRNA(Ser) + L-serine + ATP = L-seryl-tRNA(Ser) + AMP + diphosphate + H(+) [RHEA:12292]

Sub-pathway: selenocysteinyl-tRNA(Sec) from L-seryl-tRNA(Sec) (bacterial route)
Step 1 of 1: L-seryl-tRNA(Sec) selenium transferase (EC 2.9.1.1). Genes: selA (MB84_12330, A0A0E3U9P4)
  L-seryl-tRNA(Sec) + selenophosphate + H(+) = L-selenocysteinyl-tRNA(Sec) + phosphate [RHEA:22728]
